Cyanoamino acid metabolism in Sorghum bicolor
Subsystem of Path2Models BMID000000141104, a genome-scale metabolic model of Sorghum bicolor. It holds 20 reactions and 27 genes.
The model assigns no subsystems; reactions are grouped by the KEGG pathway of their KEGG reaction, so a group may be only a fragment of its pathway. Arrows are two-way because the pipeline did not curate directions.

1. 5,10-Methylenetetrahydrofolate:glycine hydroxymethyltransferase, EC 2.1.2.1
   (6R)-5,10-methylenetetrahydrofolate + H2O + glycine <=> L-serine + (6S)-5,6,7,8-tetrahydrofolate  (intracellular)
   Genes: SORBI_03g041410 or SORBI_05g014880 or SORBI_08g019520 or SORBI_06g029020

2. alpha-Aminopropiononitrile aminohydrolase, EC 3.5.5.1
   H(+) + 2 H2O + alpha-aminopropionitrile <=> NH4(+) + alanine  (intracellular)
   Genes: SORBI_04g026930 or SORBI_04g026950

3. gamma-Amino-gamma-cyanobutanoate aminohydrolase, EC 3.5.5.1
   2 H2O + gamma-Amino-gamma-cyanobutanoate <=> NH4(+) + glutamate(1-)  (intracellular)
   Genes: SORBI_04g026930 or SORBI_04g026950

4. 3-Cyano-L-alanine aminohydrolase, EC 3.5.5.4
   H(+) + 3-cyano-L-alaninate + 2 H2O <=> NH4(+) + L-aspartate(1-)  (intracellular)
   Genes: SORBI_04g026950

5. L-aspartate:ammonia ligase (AMP-forming), EC 6.3.1.1, 6.3.5.4
   H(+) + diphosphate(3-) + AMP + L-asparagine zwitterion <=> NH4(+) + ATP + L-aspartate(1-)  (intracellular)
   Genes: SORBI_05g000440 or SORBI_10g009590

6. L-Asparagine amidohydrolase, EC 3.5.1.1, 3.5.1.38, 3.5.5.4
   NH4(+) + L-aspartate(1-) <=> L-asparagine zwitterion + H2O  (intracellular)
   Genes: SORBI_05g000440 or SORBI_10g009590

7. Formamide amidohydrolase, EC 3.5.1.49
   formamide + H2O <=> NH4(+) + formate  (intracellular)
   Genes: SORBI_03g035510 or SORBI_03g035520

8. (5-Glutamyl)-peptide:amino-acid 5-glutamyltransferase, EC 2.3.2.2
   H2O + gamma-Glutamyl-beta-cyanoalanine <=> H(+) + 3-cyano-L-alaninate + L-glutamate  (intracellular)
   Genes: SORBI_03g006000 or SORBI_06g018740

9. gamma-Glutamyl-beta-aminopropiononitrile amidohydrolase, EC 2.3.2.2
   H2O + gamma-glutamyl-beta-aminopropiononitrile <=> β-aminopropionitrile + L-glutamate  (intracellular)
   Genes: SORBI_03g006000 or SORBI_06g018740

10. RXN-5341.c, EC 3.2.1.21
   H2O + linamarin <=> beta-D-glucose + 2-hydroxy-2-methylpropanenitrile  (intracellular)
   Genes: SORBI_01g008050 or SORBI_01g043030 or SORBI_02g028400 or SORBI_03g035970 or SORBI_03g042690 or SORBI_04g002560 or SORBI_06g019840 or SORBI_06g022410 or SORBI_08g007570 or SORBI_10g012220 or SORBI_10g027600

11. RXN-9674.c, EC 3.2.1.21
   beta-D-glucose + (2R)-2-hydroxy-2-methylbutanenitrile <=> lotaustralin + H2O  (intracellular)
   Genes: SORBI_01g008050 or SORBI_01g043030 or SORBI_02g028400 or SORBI_03g035970 or SORBI_03g042690 or SORBI_04g002560 or SORBI_06g019840 or SORBI_06g022410 or SORBI_08g007570 or SORBI_10g012220 or SORBI_10g027600

12. RXN-9588.c, EC 3.2.1.-, 3.2.1.21
   H2O + dhurrin <=> beta-D-glucose + (S)-4-hydroxymandelonitrile  (intracellular)
   Genes: SORBI_01g008050 or SORBI_01g043030 or SORBI_02g028400 or SORBI_03g035970 or SORBI_03g042690 or SORBI_04g002560 or SORBI_06g019840 or SORBI_06g022410 or SORBI_08g007570 or SORBI_10g012220 or SORBI_10g027600

13. (Z)-4-hydroxyphenylacetaldehyde-oxime,NADPH:oxygen oxidoreductase, EC 1.14.13.68
   2 H2O + NADP(+) + (S)-4-hydroxymandelonitrile <=> H(+) + (Z)-(4-hydroxyphenyl)acetaldehyde oxime + dioxygen + NADPH  (intracellular)
   Genes: SORBI_01g001180

14. R07190, EC 1.14.13.41
   H(+) + N,N-dihydroxy-L-tyrosinate <=> (Z)-(4-hydroxyphenyl)acetaldehyde oxime + CO(2) + H2O  (intracellular)
   Genes: SORBI_01g001200

15. L-tyrosine,NADPH:oxygen oxidoreductase (N-hydroxylating), EC 1.14.13.41
   dioxygen + NADPH + L-tyrosine zwitterion <=> N-hydroxy-L-tyrosinate + H2O + NADP(+)  (intracellular)
   Genes: SORBI_01g001200

16. N-hydroxy-L-tyrosine,NADPH:oxygen oxidoreductase (N-hydroxylating), EC 1.14.13.41
   H2O + N,N-dihydroxy-L-tyrosinate + NADP(+) <=> H(+) + N-hydroxy-L-tyrosinate + dioxygen + NADPH  (intracellular)
   Genes: SORBI_01g001200

17. UDPglucose:(S)-4-hydroxymandelonitrile beta-D-glucosyltransferase, EC 2.4.1.85
   H(+) + UDP + dhurrin <=> UDP-D-glucose(2-) + (S)-4-hydroxymandelonitrile  (intracellular)
   Genes: SORBI_01g001220

18. amygdalin beta-glucosidase, EC 3.2.1.117, 3.2.1.21
   H2O + (R)-amygdalin <=> (R)-prunasin + D-glucopyranose  (intracellular)
   Genes: SORBI_01g008050 or SORBI_01g043030 or SORBI_02g028400 or SORBI_03g035970 or SORBI_03g042690 or SORBI_04g002560 or SORBI_06g019840 or SORBI_06g022410 or SORBI_08g007570 or SORBI_10g012220 or SORBI_10g027600

19. (R)-Prunasin beta-D-glucohydrolase, EC 3.2.1.118, 3.2.1.21
   H2O + (R)-prunasin <=> mandelonitrile + D-glucopyranose  (intracellular)
   Genes: SORBI_01g008050 or SORBI_01g043030 or SORBI_02g028400 or SORBI_03g035970 or SORBI_03g042690 or SORBI_04g002560 or SORBI_06g019840 or SORBI_06g022410 or SORBI_08g007570 or SORBI_10g012220 or SORBI_10g027600

20. Mandelonitrile benzaldehyde-lyase (cyanide-forming), EC 4.1.2.10, 4.1.2.47, 4.1.2.-
   mandelonitrile <=> hydrogen cyanide + benzaldehyde  (intracellular)
   Genes: SORBI_10g026110

Genes: SORBI_03g041410, SORBI_05g014880, SORBI_08g019520, SORBI_06g029020, SORBI_04g026930, SORBI_04g026950, SORBI_03g006000, SORBI_06g018740, SORBI_01g008050, SORBI_01g043030, SORBI_02g028400, SORBI_03g035970, SORBI_03g042690, SORBI_04g002560, SORBI_06g019840, SORBI_06g022410, SORBI_08g007570, SORBI_10g012220, SORBI_10g027600, SORBI_10g026110, SORBI_01g001200, SORBI_01g001180, SORBI_01g001220, SORBI_03g035510, SORBI_03g035520, SORBI_05g000440, SORBI_10g009590